Organism: Zea mays
Source: MapMan bin assignment (PLAZA 5.0)

Genes assigned to this bin (9):
LOC103640885, LOC100281024, Zm00001eb025590, LOC100284623, LOC100280592, LOC100284920, LOC100280124, LOC100272484, LOC100281143

MapMan bin: RNA biosynthesis > transcriptional regulation > WRKY transcription factor activity > WRKY-regulatory transcriptional co-factor (VQ)
Identifier: 15.5.22.2
Parent bin: RNA biosynthesis > transcriptional regulation > WRKY transcription factor activity
